Hydrogen sulfide biosynthesis in Ruegeria arenilitoris

Class: Sulfur metabolism. Proteins placed by automatic annotation (unreviewed entries).

Sub-pathway: sulfite from sulfate
Step 1 of 3: sulfate adenylyltransferase (EC 2.7.7.4); adenylyl-sulfate kinase (EC 2.7.1.25). Genes: sat (RUA8715_03176, A0A238L070)
  sulfate + ATP + H(+) = adenosine 5'-phosphosulfate + diphosphate [RHEA:18133]
  adenosine 5'-phosphosulfate + ATP = 3'-phosphoadenylyl sulfate + ADP + H(+) [RHEA:24152]
